CTP biosynthesis via salvage pathway in Pardalotus punctatus

Class: Pyrimidine metabolism. Proteins placed by automatic annotation (unreviewed entries).

Sub-pathway: CTP from cytidine
Step 1 of 3: uridine/cytidine kinase (EC 2.7.1.48). Genes: Uck1 (PARPUN_R03866, A0A7L3I004)
  uridine + ATP = UMP + ADP + H(+) [RHEA:16825]
  cytidine + ATP = CMP + ADP + H(+) [RHEA:24674]
Step 1 of 3: uridine/cytidine kinase (EC 2.7.1.48). Genes: Uckl1_0 (PARPUN_R06003, A0A7L3HWD7), Uck2 (PARPUN_R06047, A0A7L3IDV5)
  cytidine + ATP = CMP + ADP + H(+) [RHEA:24674]
  uridine + ATP = UMP + ADP + H(+) [RHEA:16825]
